MapMan bin: External stimuli response > virus > tobamovirus multiplication > replication host factor (TOM1)
Species: Glycine max
Database: MapMan bin assignment (PLAZA 5.0)
Identifier: 26.11.2.1
Parent bin: External stimuli response > virus > tobamovirus multiplication

Genes assigned to this bin (8):
- LOC100782852 (tobamovirus multiplication protein 3)
- LOC100776183 (tobamovirus multiplication protein 3)
- LOC100811134 (protein TOM THREE HOMOLOG 1-like)
- LOC100777331 (tobamovirus multiplication protein 1)
- LOC100781243 (tobamovirus multiplication protein 3)
- LOC100814973 (tobamovirus multiplication protein 1)
- LOC100814212 (uncharacterized LOC100814212)
- LOC100802255 (tobamovirus multiplication protein 1)
